Pathway: Citrate cycle (TCA cycle) - Endozoicomonas euniceicola
KEGG pathway eei00020
Organism: Endozoicomonas euniceicola (Prokaryotes > Bacteria > other Gammaproteobacteria > Endozoicomonas)
The steps and any description are KEGG's general ones. This genome's genes are matched to them by orthology.
Class: Metabolism > Carbohydrate metabolism

The citrate cycle (TCA cycle, Krebs cycle) is an important aerobic pathway for the final steps of the oxidation of carbohydrates and fatty acids. The cycle starts with acetyl-CoA, the activated form of acetate, derived from glycolysis and pyruvate oxidation for carbohydrates and from beta oxidation of fatty acids. The two-carbon acetyl group in acetyl-CoA is transferred to the four-carbon compound of oxaloacetate to form the six-carbon compound of citrate. In a series of reactions two carbons in citrate are oxidized to CO2 and the reaction pathway supplies NADH for use in the oxidative phosphorylation and other metabolic processes. The pathway also supplies important precursor metabolites including 2-oxoglutarate. At the end of the cycle the remaining four-carbon part is transformed back to oxaloacetate. According to the genome sequence data, many organisms seem to lack genes for the full cycle, but contain genes for specific segments.

## Citrate cycle (TCA cycle, Krebs cycle) (module M00009, complete in this genome)
(1) Acetyl-CoA + Oxaloacetate <=> Citrate. Citrate + CoA <=> Acetyl-CoA + H2O + Oxaloacetate (R00351, EC 2.3.3.1, 2.3.3.5). Catalysed by citrate synthase: gltA (NX720_21430); 2-methylcitrate synthase: prpC (NX720_23580).
(2) Citrate <=> Isocitrate. Citrate <=> cis-Aconitate + H2O (R01325, EC 4.2.1.3). Catalysed by aconitate hydratase 2 / 2-methylisocitrate dehydratase: acnB (NX720_00255). Then: Isocitrate <=> cis-Aconitate + H2O (R01900, EC 4.2.1.3). Catalysed by aconitate hydratase 2 / 2-methylisocitrate dehydratase: acnB. Alternatively: Citrate <=> Isocitrate (R01324, EC 4.2.1.3). Catalysed by aconitate hydratase 2 / 2-methylisocitrate dehydratase: acnB.
(3) Isocitrate => 2-Oxoglutarate. Isocitrate + NADP+ <=> Oxalosuccinate + NADPH + H+ (R01899, EC 1.1.1.42). Catalysed by isocitrate dehydrogenase: icd (NX720_20165), NX720_23660. Then: Oxalosuccinate <=> 2-Oxoglutarate + CO2 (R00268, EC 1.1.1.42). Catalysed by isocitrate dehydrogenase: icd, NX720_23660. Alternatively: Isocitrate + NADP+ <=> 2-Oxoglutarate + CO2 + NADPH + H+ (R00267, EC 1.1.1.42). Catalysed by isocitrate dehydrogenase: icd, NX720_23660.
(4) 2-Oxoglutarate + Enzyme N6-(lipoyl)lysine => [Dihydrolipoyllysine-residue succinyltransferase] S-succinyldihydrolipoyllysine. 2-Oxoglutarate + Thiamin diphosphate <=> 3-Carboxy-1-hydroxypropyl-ThPP + CO2 (R00621, EC 1.2.4.2). Catalysed by 2-oxoglutarate dehydrogenase E1 component: NX720_21455. Then: 3-Carboxy-1-hydroxypropyl-ThPP + Enzyme N6-(lipoyl)lysine <=> [Dihydrolipoyllysine-residue succinyltransferase] S-succinyldihydrolipoyllysine + Thiamin diphosphate (R03316, EC 1.2.4.2). Catalysed by 2-oxoglutarate dehydrogenase E1 component: NX720_21455. Alternatively: 2-Oxoglutarate + Enzyme N6-(lipoyl)lysine <=> [Dihydrolipoyllysine-residue succinyltransferase] S-succinyldihydrolipoyllysine + CO2 (R01700, EC 1.2.4.2). Catalysed by 2-oxoglutarate dehydrogenase E1 component: NX720_21455.
(5) [Dihydrolipoyllysine-residue succinyltransferase] S-succinyldihydrolipoyllysine <=> Succinyl-CoA + Enzyme N6-(dihydrolipoyl)lysine. Succinyl-CoA + Enzyme N6-(dihydrolipoyl)lysine <=> CoA + [Dihydrolipoyllysine-residue succinyltransferase] S-succinyldihydrolipoyllysine (R02570, EC 2.3.1.61). Catalysed by 2-oxoglutarate dehydrogenase E2 component (dihydrolipoamide succinyltransferase): odhB (NX720_21460).
(6) Enzyme N6-(dihydrolipoyl)lysine <=> Enzyme N6-(lipoyl)lysine. Enzyme N6-(dihydrolipoyl)lysine + NAD+ <=> Enzyme N6-(lipoyl)lysine + NADH + H+ (R07618, EC 1.8.1.4). Catalysed by dihydrolipoyl dehydrogenase: lpdA (NX720_21465).
(7) Succinyl-CoA <=> Succinate. ATP + Succinate + CoA <=> ADP + Orthophosphate + Succinyl-CoA (R00405, EC 6.2.1.5). Catalysed by succinyl-CoA synthetase alpha subunit: sucD (NX720_21475); succinyl-CoA synthetase beta subunit: sucC (NX720_21470).
(8) Succinate <=> Fumarate. Quinone + Succinate <=> Hydroquinone + Fumarate (R02164, EC 1.3.5.1). Catalysed by succinate dehydrogenase flavoprotein subunit: sdhA (NX720_21445); succinate dehydrogenase iron-sulfur subunit: NX720_21450; succinate dehydrogenase cytochrome b subunit: sdhC (NX720_21435); succinate dehydrogenase membrane anchor subunit: sdhD (NX720_21440); succinate dehydrogenase flavoprotein subunit: frdA (NX720_17805); succinate dehydrogenase iron-sulfur subunit: NX720_17810; succinate dehydrogenase subunit C: NX720_17815; succinate dehydrogenase subunit D: NX720_17820.
(9) Fumarate <=> (S)-Malate. (S)-Malate <=> Fumarate + H2O (R01082, EC 4.2.1.2). Catalysed by fumarate hydratase, class I: NX720_22150; fumarate hydratase, class II: NX720_14255.
(10) (S)-Malate <=> Oxaloacetate. (S)-Malate + NAD+ <=> Oxaloacetate + NADH + H+ (R00342, EC 1.1.1.37). Catalysed by malate dehydrogenase: NX720_13815.

## Pyruvate oxidation, pyruvate => acetyl-CoA (module M00307, complete in this genome)
(1) Pyruvate + Thiamin diphosphate => 2-(alpha-Hydroxyethyl)thiamine diphosphate. Pyruvate + Thiamin diphosphate <=> 2-(alpha-Hydroxyethyl)thiamine diphosphate + CO2 (R00014, EC 1.2.4.1). Catalysed by pyruvate dehydrogenase E1 component: aceE (NX720_08700).
(2) 2-(alpha-Hydroxyethyl)thiamine diphosphate + Enzyme N6-(lipoyl)lysine <=> [Dihydrolipoyllysine-residue acetyltransferase] S-acetyldihydrolipoyllysine + Thiamin diphosphate (R03270, EC 1.2.4.1). Catalysed by pyruvate dehydrogenase E1 component: aceE.
(3) [Dihydrolipoyllysine-residue acetyltransferase] S-acetyldihydrolipoyllysine <=> Acetyl-CoA + Enzyme N6-(dihydrolipoyl)lysine. Acetyl-CoA + Enzyme N6-(dihydrolipoyl)lysine <=> CoA + [Dihydrolipoyllysine-residue acetyltransferase] S-acetyldihydrolipoyllysine (R02569, EC 2.3.1.12). Catalysed by pyruvate dehydrogenase E2 component (dihydrolipoyllysine-residue acetyltransferase): aceF (NX720_08695).
Alternative to steps 1-3: Pyruvate => Acetyl-CoA. Pyruvate + CoA + NAD+ <=> Acetyl-CoA + CO2 + NADH + H+ (R00209, EC 1.2.1.104). Catalysed by pyruvate dehydrogenase E1 component: aceE; dihydrolipoyl dehydrogenase: lpdA; pyruvate dehydrogenase E2 component (dihydrolipoyllysine-residue acetyltransferase): aceF. Alternatively: 2 Reduced ferredoxin + Acetyl-CoA + CO2 + 2 H+ <=> 2 Oxidized ferredoxin + Pyruvate + CoA (R01196, EC 1.2.7.1). Catalysed by pyruvate-ferredoxin/flavodoxin oxidoreductase: NX720_07465. Alternatively: Pyruvate + CoA + Oxidized flavodoxin <=> Acetyl-CoA + CO2 + Reduced flavodoxin (R10866, EC 1.2.8.1). Catalysed by pyruvate-ferredoxin/flavodoxin oxidoreductase: NX720_07465.
(4) Enzyme N6-(dihydrolipoyl)lysine <=> Enzyme N6-(lipoyl)lysine. Reaction R07618 (lpdA), as in step 6 of module M00009.

## Further reactions
Oxaloacetate => Phosphoenolpyruvate. ATP + Oxaloacetate <=> ADP + Phosphoenolpyruvate + CO2 (R00341, EC 4.1.1.49). Catalysed by phosphoenolpyruvate carboxykinase (ATP): pckA (NX720_08950).
Pyruvate => Oxaloacetate. ATP + Pyruvate + HCO3- <=> ADP + Orthophosphate + Oxaloacetate (R00344, EC 6.4.1.1). Catalysed by pyruvate carboxylase subunit A: NX720_07565.

## Compounds on the reference map, across all species
Pyruvate; Acetyl-CoA; 2-Oxoglutarate; Oxaloacetate; Succinate; Thiamin diphosphate; Phosphoenolpyruvate; Succinyl-CoA; Fumarate; (S)-Malate; Citrate; Isocitrate; cis-Aconitate; 2-(alpha-Hydroxyethyl)thiamine diphosphate; Oxalosuccinate; 3-Carboxy-1-hydroxypropyl-ThPP; Enzyme N6-(lipoyl)lysine; Enzyme N6-(dihydrolipoyl)lysine; [Dihydrolipoyllysine-residue succinyltransferase] S-succinyldihydrolipoyllysine; [Dihydrolipoyllysine-residue acetyltransferase] S-acetyldihydrolipoyllysine

## Modules complete in this genome
Citrate cycle, first carbon oxidation, oxaloacetate => 2-oxoglutarate (M00010)
Citrate cycle, second carbon oxidation, 2-oxoglutarate => oxaloacetate (M00011)
Gluconeogenesis, oxaloacetate => fructose-6P (M00003)
Citrate cycle (TCA cycle, Krebs cycle) (M00009)
Pyruvate oxidation, pyruvate => acetyl-CoA (M00307)
Methylcitrate cycle (M00982)

## Related pathways
Glycolysis / Gluconeogenesis; Fatty acid biosynthesis; Fatty acid degradation; Oxidative phosphorylation; Arginine biosynthesis; Alanine, aspartate and glutamate metabolism; Valine, leucine and isoleucine degradation; Tyrosine metabolism; D-Amino acid metabolism; Glyoxylate and dicarboxylate metabolism
